(S)-allantoin degradation in Actinomadura soli

Class: Nitrogen metabolism. Proteins placed by automatic annotation (unreviewed entries).

Sub-pathway: (S)-ureidoglycolate from allantoate (aminidohydrolase route)
Step 1 of 1: allantoicase (EC 3.5.3.4). Genes: alc (ETD83_20150, A0A5C4J9C0)
  allantoate + H2O = (S)-ureidoglycolate + urea [RHEA:11016]
